# Protein modification > phosphorylation > TKL protein kinase superfamily > receptor-like protein kinase (RLCK-V)

Organism: Solanum lycopersicum
Source: MapMan bin assignment (MapMan store resource 539)

Genes assigned to this bin (7):
- LOC101247003 (probable receptor-like protein kinase At5g18500)
- LOC101248989 (probable receptor-like protein kinase At2g42960)
- LOC101249770 (probable receptor-like serine/threonine-protein kinase At4g34500)
- LOC101250738 (probable serine/threonine-protein kinase At1g01540)
- LOC101259612 (probable serine/threonine-protein kinase At1g01540)
- LOC101262703 (probable serine/threonine-protein kinase At1g01540)
- LOC115900862 (serine/threonine-protein kinase)

Identifier: 18.4.1.35
Parent bin: Protein modification > phosphorylation > TKL protein kinase superfamily
